Organism: Physcomitrium patens
Source: MapMan bin assignment (MapMan store resource 542)

Component ALA (11):
pp3c7_2800v3.1, pp3c6_12690v3.1, pp3c1_6750v3.1, pp3c23_680v3.1, pp3c11_520v3.1, pp3c19_8640v3.1, pp3c23_15270v3.1, pp3c8_12410v3.1, pp3c11_23720v3.1, pp3c7_11320v3.1, pp3c7_112v3.1

Regulatory component ALIS (5):
pp3c15_15520v3.1, pp3c15_18239v3.1, pp3c1_36000v3.1, pp3c2_9840v3.1, pp3c7_3210v3.1

MapMan bin: Solute transport > primary active transport > P-type ATPase superfamily > P4 family > phospholipid flippase complex
Identifier: 24.1.2.4.1
Parent bin: Solute transport > primary active transport > P-type ATPase superfamily > P4 family
Child terms with annotated genes: Solute transport > primary active transport > P-type ATPase superfamily > P4 family > phospholipid flippase complex > P4-type ATPase component ALA (11); Solute transport > primary active transport > P-type ATPase superfamily > P4 family > phospholipid flippase complex > regulatory component ALIS (5)
